IMP biosynthesis via de novo pathway in Mycobacterium seoulense

Class: Purine metabolism. Proteins placed by automatic annotation (unreviewed entries).

Sub-pathway: IMP from 5-formamido-1-(5-phospho-D-ribosyl)imidazole-4-carboxamide
Step 1 of 1: IMP cyclohydrolase (EC 3.5.4.10); phosphoribosylaminoimidazolecarboxamide formyltransferase (EC 2.1.2.3). Genes: purH (MSEO_28790, A0A7I7P1I8)
  IMP + H2O = 5-formamido-1-(5-phospho-D-ribosyl)imidazole-4-carboxamide [RHEA:18445]
  (6R)-10-formyltetrahydrofolate + 5-amino-1-(5-phospho-beta-D-ribosyl)imidazole-4-carboxamide = 5-formamido-1-(5-phospho-D-ribosyl)imidazole-4-carboxamide + (6S)-5,6,7,8-tetrahydrofolate [RHEA:22192]

Sub-pathway: N(1)-(5-phospho-D-ribosyl)glycinamide from 5-phospho-alpha-D-ribose 1-diphosphate
Step 1 of 2: amidophosphoribosyltransferase (EC 2.4.2.14). Genes: purF (MSEO_32940, A0A7I7P208)
  5-phospho-beta-D-ribosylamine + L-glutamate + diphosphate = 5-phospho-alpha-D-ribose 1-diphosphate + L-glutamine + H2O [RHEA:14905]
Step 2 of 2: phosphoribosylamine--glycine ligase (EC 6.3.4.13). Genes: purD (MSEO_33350, A0A7I7P1U3)
  5-phospho-beta-D-ribosylamine + glycine + ATP = N(1)-(5-phospho-beta-D-ribosyl)glycinamide + ADP + phosphate + H(+) [RHEA:17453]

Sub-pathway: N(2)-formyl-N(1)-(5-phospho-D-ribosyl)glycinamide from N(1)-(5-phospho-D-ribosyl)glycinamide (10-formyl THF route)
Step 1 of 1: phosphoribosylglycinamide formyltransferase 1 (EC 2.1.2.2). Genes: purN (MSEO_28800, A0A7I7P0G9)
  N(1)-(5-phospho-beta-D-ribosyl)glycinamide + (6R)-10-formyltetrahydrofolate = N(2)-formyl-N(1)-(5-phospho-beta-D-ribosyl)glycinamide + (6S)-5,6,7,8-tetrahydrofolate + H(+) [RHEA:15053]

Sub-pathway: 5-amino-1-(5-phospho-D-ribosyl)imidazole from N(2)-formyl-N(1)-(5-phospho-D-ribosyl)glycinamide
Step 1 of 2: phosphoribosylformylglycinamidine synthase (EC 6.3.5.3). Genes: purL (MSEO_32980, A0A7I7P288), purS (MSEO_33180, A0A7I7P2B0)
  N(2)-formyl-N(1)-(5-phospho-beta-D-ribosyl)glycinamide + L-glutamine + ATP + H2O = 2-formamido-N(1)-(5-O-phospho-beta-D-ribosyl)acetamidine + L-glutamate + ADP + phosphate + H(+) [RHEA:17129]
Step 1 of 2: phosphoribosylformylglycinamidine synthase (EC 6.3.5.3); glutaminase (EC 3.5.1.2). Genes: purQ (MSEO_33170, A0A7I7P4Y1)
  N(2)-formyl-N(1)-(5-phospho-beta-D-ribosyl)glycinamide + L-glutamine + ATP + H2O = 2-formamido-N(1)-(5-O-phospho-beta-D-ribosyl)acetamidine + L-glutamate + ADP + phosphate + H(+) [RHEA:17129]
  L-glutamine + H2O = L-glutamate + NH4(+) [RHEA:15889]
Step 2 of 2: phosphoribosylformylglycinamidine cyclo-ligase (EC 6.3.3.1). Genes: purM (MSEO_32930, A0A7I7P2R3)
  2-formamido-N(1)-(5-O-phospho-beta-D-ribosyl)acetamidine + ATP = 5-amino-1-(5-phospho-beta-D-ribosyl)imidazole + ADP + phosphate + H(+) [RHEA:23032]

Sub-pathway: 5-amino-1-(5-phospho-D-ribosyl)imidazole-4-carboxylate from 5-amino-1-(5-phospho-D-ribosyl)imidazole (N5-CAIR route)
Step 1 of 2: 5-(carboxyamino)imidazole ribonucleotide synthase (EC 6.3.4.18). Genes: purK (MSEO_50940, A0A7I7P707)
  5-amino-1-(5-phospho-beta-D-ribosyl)imidazole + hydrogencarbonate + ATP = 5-carboxyamino-1-(5-phospho-D-ribosyl)imidazole + ADP + phosphate + 2 H(+) [RHEA:19317]
Step 2 of 2: 5-(carboxyamino)imidazole ribonucleotide mutase (EC 5.4.99.18). Genes: purE (MSEO_50950, A0A7I7P6T9)
  5-carboxyamino-1-(5-phospho-D-ribosyl)imidazole + H(+) = 5-amino-1-(5-phospho-D-ribosyl)imidazole-4-carboxylate [RHEA:13193]

Sub-pathway: 5-amino-1-(5-phospho-D-ribosyl)imidazole-4-carboxamide from 5-amino-1-(5-phospho-D-ribosyl)imidazole-4-carboxylate
Step 1 of 2: phosphoribosylaminoimidazolesuccinocarboxamide synthase (EC 6.3.2.6). Genes: purC (MSEO_33260, A0A7I7P1Q9)
  5-amino-1-(5-phospho-D-ribosyl)imidazole-4-carboxylate + L-aspartate + ATP = (2S)-2-[5-amino-1-(5-phospho-beta-D-ribosyl)imidazole-4-carboxamido]succinate + ADP + phosphate + 2 H(+) [RHEA:22628]
Step 2 of 2: adenylosuccinate lyase (EC 4.3.2.2). Genes: purB (MSEO_33300, A0A7I7P1R8)
  N(6)-(1,2-dicarboxyethyl)-AMP = fumarate + AMP [RHEA:16853]
  (2S)-2-[5-amino-1-(5-phospho-beta-D-ribosyl)imidazole-4-carboxamido]succinate = 5-amino-1-(5-phospho-beta-D-ribosyl)imidazole-4-carboxamide + fumarate [RHEA:23920]
